EMBL GEMs Marinomonas spartinae CECT 8886: 4 hydroxyphenylacetate catabolism
Organism: Marinomonas spartinae CECT 8886
6 reactions and 6 genes.
The model file names no subsystems; reactions are grouped by the subsystem or pathway that their identifiers have in BiGG, VMH, KEGG or MetaCyc, so a group may be only a fragment of its pathway.

- O2 + 3-4-Dihydroxyphenylacetate => H+ + 2-Hydroxy-5-carboxymethylmuconate-Semialdehyde in the cytosol. 3 4 dihydroxyphenylacetate 2 3 dioxygenase (EC 1.13.11.15), encoded by WP_067021212.1.
- H2O + NAD+ + 2-Hydroxy-5-carboxymethylmuconate-Semialdehyde => 2 H+ + NADH + 5-Carboxymethyl-2-hydroxymuconate in the cytosol. 4 carboxy 2 hydroxymuconate 6 semialdehyde dehydrogenase (EC 1.2.1.60), encoded by WP_067012159.1.
- 5-Carboxymethyl-2-hydroxymuconate => 5-Carboxy-2-oxohept-3-enedioate in the cytosol. 5 carboxymethyl 2 hydroxymuconate delta isomerase (EC 5.3.3.10), encoded by WP_067021183.1.
- H+ + 5-Carboxy-2-oxohept-3-enedioate => CO2 + 2-Hydroxyhepta-2-4-dienedioate in the cytosol. 5 carboxy 2 oxohept 3 enedioate decarboxylation, encoded by WP_067014411.1.
- H2O + 2-Hydroxyhepta-2-4-dienedioate => 4-Hydroxy-2-ketopimelate in the cytosol. 2hh24dd hydratase, encoded by WP_067014406.1.
- 4-Hydroxy-2-ketopimelate => Pyruvate + Succinic semialdehyde in the cytosol. 4h2kpi Lyase (EC 4.1.2.52), encoded by WP_067014403.1.